A KEGG organism pathway
Organism: Galdieria sulphuraria (Eukaryotes > Plants > Red algae > Bangiophyceae)
Derived from the reference map by orthology, which does not show that the pathway is active here.

Reactions:
- Dolichyl phosphate D-mannose + [Protein]-L-serine => (Man)1 (Ser/Thr)1. Dolichyl phosphate D-mannose + [Protein]-L-serine <=> Dolichyl phosphate + G13027 (R07620, EC 2.4.1.109). Catalysed by dolichyl-phosphate-mannose-protein mannosyltransferase: Gasu_02570, Gasu_16800.
- (GalNAc)1 (GlcA)1 (GlcNAc)1 (Man)1 (Rib-ol)2 (Xyl)1 (P)3 (Ser/Thr)1 => (GalNAc)1 (GlcA)1 (GlcNAc)1 (Man)1 (Rib-ol)2 (Xyl)2 (P)3 (Ser/Thr)1. G13096 + UDP-D-xylose <=> G13097 + UDP (R12297, EC 2.4.2.-). Catalysed by glycosyltransferase-like protein LARGE: Gasu_19300.
- (GalNAc)1 (GlcA)1 (GlcNAc)1 (Man)1 (Rib-ol)2 (Xyl)2 (P)3 (Ser/Thr)1 => (GalNAc)1 (GlcA)2 (GlcNAc)1 (Man)1 (Rib-ol)2 (Xyl)2 (P)3 (Ser/Thr)1. G13097 + UDP-D-glucuronate <=> G13098 + UDP (R12298, EC 2.4.1.-). Catalysed by glycosyltransferase-like protein LARGE: Gasu_19300.

Name of this pathway: Mannose type O-glycan biosynthesis - Galdieria sulphuraria
KEGG pathway gsl00515
Class: Metabolism > Glycan biosynthesis and metabolism
